A KEGG organism pathway
Organism: Chryseobacterium joostei (Prokaryotes > Bacteria > Bacteroidota > Chryseobacterium)
Derived from the reference map by orthology, which does not show that the pathway is active here.

[Reactions]
* L-Tyrosine => L-Tyrosyl-tRNA(Tyr). ATP + L-Tyrosine + tRNA(Tyr) <=> AMP + Diphosphate + L-Tyrosyl-tRNA(Tyr) (R02918, EC 6.1.1.1). Catalysed by tyrosyl-tRNA synthetase: EG359_09830, EG359_20690.
* L-Alanine => L-Alanyl-tRNA. ATP + L-Alanine + tRNA(Ala) <=> AMP + Diphosphate + L-Alanyl-tRNA (R03038, EC 6.1.1.7). Catalysed by alanyl-tRNA synthetase: EG359_21380.
* L-Arginine => L-Arginyl-tRNA(Arg). ATP + L-Arginine + tRNA(Arg) <=> AMP + Diphosphate + L-Arginyl-tRNA(Arg) (R03646, EC 6.1.1.19). Catalysed by arginyl-tRNA synthetase: EG359_11440.
* L-Asparagine => L-Asparaginyl-tRNA(Asn). ATP + L-Asparagine + tRNA(Asn) <=> AMP + Diphosphate + L-Asparaginyl-tRNA(Asn) (R03648, EC 6.1.1.22). Catalysed by asparaginyl-tRNA synthetase: EG359_09685.
* L-Cysteine => L-Cysteinyl-tRNA(Cys). ATP + L-Cysteine + tRNA(Cys) <=> AMP + Diphosphate + L-Cysteinyl-tRNA(Cys) (R03650, EC 6.1.1.16). Catalysed by cysteinyl-tRNA synthetase: EG359_17540.
* L-Glutamate => L-Glutamyl-tRNA(Gln). ATP + L-Glutamate + tRNA(Gln) <=> AMP + Diphosphate + L-Glutamyl-tRNA(Gln) (R03651, EC 6.1.1.24). Catalysed by nondiscriminating glutamyl-tRNA synthetase: EG359_12570.
* L-Glutamine => Glutaminyl-tRNA. ATP + L-Glutamine + tRNA(Gln) <=> AMP + Diphosphate + Glutaminyl-tRNA (R03652, EC 6.1.1.18). Catalysed by glutaminyl-tRNA synthetase: EG359_08345.
* Glycine => Glycyl-tRNA(Gly). ATP + Glycine + tRNA(Gly) <=> AMP + Diphosphate + Glycyl-tRNA(Gly) (R03654, EC 6.1.1.14). Catalysed by glycyl-tRNA synthetase: EG359_15690.
* L-Histidine => L-Histidyl-tRNA(His). ATP + L-Histidine + tRNA(His) <=> AMP + Diphosphate + L-Histidyl-tRNA(His) (R03655, EC 6.1.1.21). Catalysed by histidyl-tRNA synthetase: EG359_04345.
* L-Isoleucine => L-Isoleucyl-tRNA(Ile). ATP + L-Isoleucine + tRNA(Ile) <=> AMP + Diphosphate + L-Isoleucyl-tRNA(Ile) (R03656, EC 6.1.1.5). Catalysed by isoleucyl-tRNA synthetase: EG359_13190.
* L-Leucine => L-Leucyl-tRNA. ATP + L-Leucine + tRNA(Leu) <=> AMP + Diphosphate + L-Leucyl-tRNA (R03657, EC 6.1.1.4). Catalysed by leucyl-tRNA synthetase: EG359_12375.
* L-Lysine => L-Lysyl-tRNA. ATP + L-Lysine + tRNA(Lys) <=> AMP + Diphosphate + L-Lysyl-tRNA (R03658, EC 6.1.1.6). Catalysed by lysyl-tRNA synthetase, class II: lysS (EG359_22125).
* L-Methionine => L-Methionyl-tRNA. ATP + L-Methionine + tRNA(Met) <=> AMP + Diphosphate + L-Methionyl-tRNA (R03659, EC 6.1.1.10). Catalysed by methionyl-tRNA synthetase: EG359_00065.
* L-Methionyl-tRNA + 10-Formyltetrahydrofolate <=> Tetrahydrofolate + N-Formylmethionyl-tRNA (R03940, EC 2.1.2.9). Catalysed by methionyl-tRNA formyltransferase: EG359_10670.
* L-Phenylalanine => L-Phenylalanyl-tRNA(Phe). ATP + L-Phenylalanine + tRNA(Phe) <=> AMP + Diphosphate + L-Phenylalanyl-tRNA(Phe) (R03660, EC 6.1.1.20). Catalysed by phenylalanyl-tRNA synthetase alpha chain: EG359_19520; phenylalanyl-tRNA synthetase beta chain: EG359_05435.
* L-Proline => L-Prolyl-tRNA(Pro). ATP + L-Proline + tRNA(Pro) <=> AMP + Diphosphate + L-Prolyl-tRNA(Pro) (R03661, EC 6.1.1.15). Catalysed by prolyl-tRNA synthetase: EG359_21490.
* L-Serine => L-Seryl-tRNA(Ser). ATP + L-Serine + tRNA(Ser) <=> AMP + Diphosphate + L-Seryl-tRNA(Ser) (R03662, EC 6.1.1.11). Catalysed by seryl-tRNA synthetase: EG359_13475.
* L-Threonine => L-Threonyl-tRNA(Thr). ATP + L-Threonine + tRNA(Thr) <=> AMP + Diphosphate + L-Threonyl-tRNA(Thr) (R03663, EC 6.1.1.3). Catalysed by threonyl-tRNA synthetase: thrS (EG359_02760).
* L-Tryptophan => L-Tryptophanyl-tRNA(Trp). ATP + L-Tryptophan + tRNA(Trp) <=> AMP + Diphosphate + L-Tryptophanyl-tRNA(Trp) (R03664, EC 6.1.1.2). Catalysed by tryptophanyl-tRNA synthetase: trpS (EG359_13230).
* L-Valine => L-Valyl-tRNA(Val). ATP + L-Valine + tRNA(Val) <=> AMP + Diphosphate + L-Valyl-tRNA(Val) (R03665, EC 6.1.1.9). Catalysed by valyl-tRNA synthetase: EG359_09630.
* L-Aspartate => L-Aspartyl-tRNA(Asp). tRNA(Asp) + L-Aspartate + ATP <=> L-Aspartyl-tRNA(Asp) + Diphosphate + AMP (R05577, EC 6.1.1.12). Catalysed by aspartyl-tRNA synthetase: aspS (EG359_12265).
* L-Glutamate => L-Glutamyl-tRNA(Glu). tRNA(Glu) + L-Glutamate + ATP <=> L-Glutamyl-tRNA(Glu) + Diphosphate + AMP (R05578, EC 6.1.1.24). Catalysed by nondiscriminating glutamyl-tRNA synthetase: EG359_12570.
* L-Serine => L-Seryl-tRNA(Sec). ATP + L-Serine + tRNA(Sec) <=> AMP + Diphosphate + L-Seryl-tRNA(Sec) (R08218, EC 6.1.1.11). Catalysed by seryl-tRNA synthetase: EG359_13475.

[Other genes on the map]
* EG359_00590: tRNA-Ser [K14233]
* EG359_00705: tRNA-Lys [K14229]
* EG359_00720: tRNA-Lys [K14229]
* EG359_00725: tRNA-Lys [K14229]
* EG359_00745: tRNA-Lys [K14229]
* EG359_00960: tRNA-Ser [K14233]
* EG359_02000: tRNA-Arg [K14219]
* EG359_02420: tRNA-Ala [K14218]
* EG359_04635: tRNA-Met [K14230]
* EG359_04640: tRNA-Met [K14230]
* EG359_04645: tRNA-Met [K14230]
* EG359_04650: tRNA-Met [K14230]
* EG359_04655: tRNA-Met [K14230]
* EG359_05050: tRNA-Arg [K14219]
* EG359_05695: tRNA-Arg [K14219]
* EG359_08375: tRNA-Phe [K14231]
* EG359_08380: tRNA-Phe [K14231]
* EG359_08400: tRNA-Phe [K14231]
* EG359_10135: tRNA-Gln [K14223]
* EG359_10860: tRNA-Cys [K14222]
* EG359_11165: tRNA-Gln [K14223]
* EG359_11170: tRNA-Gln [K14223]
* EG359_11970: tRNA-Trp [K14235]
* EG359_12005: tRNA-Thr [K14234]
* EG359_12010: tRNA-Gly [K14225]
* EG359_12015: tRNA-Tyr [K14236]
* EG359_12020: tRNA-Thr [K14234]
* EG359_12025: tRNA-Gly [K14225]
* EG359_12030: tRNA-Tyr [K14236]
* EG359_12035: tRNA-Thr [K14234]
* EG359_12330: tRNA-His [K14226]
* EG359_12875: tRNA-Ala [K14218]
* EG359_12880: tRNA-Ile [K14227]
* EG359_13875: tRNA-Asn [K14220]
* EG359_13890: tRNA-Asn [K14220]
* EG359_14030: tRNA-Ala [K14218]
* EG359_14035: tRNA-Ile [K14227]
* EG359_14055: tRNA-Ala [K14218]
* EG359_14060: tRNA-Ile [K14227]
* EG359_14425: tRNA-Leu [K14228]
* EG359_14430: tRNA-Leu [K14228]
* EG359_14435: tRNA-Leu [K14228]
* EG359_14440: tRNA-Gly [K14225]
* EG359_14445: tRNA-Leu [K14228]
* EG359_14895: tRNA-Val [K14237]
* EG359_14900: tRNA-Val [K14237]
* EG359_16590: tRNA-Glu [K14224]
* EG359_16595: tRNA-Glu [K14224]
* EG359_16600: tRNA-Glu [K14224]
* EG359_16615: tRNA-Glu [K14224]
* EG359_17555: tRNA-Ile [K14227]
* EG359_17560: tRNA-Ala [K14218]
* EG359_17990: tRNA-Met [K14230]
* EG359_18135: tRNA-Ile [K14227]
* EG359_18140: tRNA-Ala [K14218]
* EG359_18160: tRNA-Ile [K14227]
* EG359_18165: tRNA-Ala [K14218]
* EG359_18605: tRNA-Met [K14230]
* EG359_18720: tRNA-Arg [K14219]
* EG359_18735: tRNA-Glu [K14224]
* EG359_18740: tRNA-Leu [K14228]
* EG359_18745: tRNA-Phe [K14231]
* EG359_19100: tRNA-Lys [K14229]
* EG359_19105: tRNA-Leu [K14228]
* EG359_19110: tRNA-Lys [K14229]
* EG359_19295: tRNA-Ser [K14233]
* EG359_20035: tRNA-Ile [K14227]
* EG359_20040: tRNA-Ala [K14218]
* EG359_20160: tRNA-Arg [K14219]
* EG359_20165: tRNA-Pro [K14232]
* EG359_20170: tRNA-Arg [K14219]
* EG359_20175: tRNA-Pro [K14232]
* EG359_20195: tRNA-Arg [K14219]
* EG359_20200: tRNA-Pro [K14232]
* EG359_20205: tRNA-Ser [K14233]
* EG359_20440: tRNA-Asp [K14221]
* EG359_20445: tRNA-Asp [K14221]
* EG359_20450: tRNA-Asp [K14221]
* EG359_20455: tRNA-Asp [K14221]
* EG359_20630: tRNA-Asp [K14221]
* EG359_20985: tRNA-Leu [K14228]

[Compounds on the reference map, across all species]
L-Glutamate; Glycine; L-Alanine; L-Lysine; L-Aspartate; L-Arginine; L-Glutamine; L-Serine; L-Methionine; L-Tryptophan; L-Phenylalanine; L-Tyrosine; L-Cysteine; Tetrahydrofolate; L-Leucine; L-Histidine; L-Proline; L-Asparagine; L-Valine; L-Threonine; 10-Formyltetrahydrofolate; L-Isoleucine; L-Alanyl-tRNA; O-Phospho-L-serine; L-Lysyl-tRNA; L-Leucyl-tRNA; L-Arginyl-tRNA(Arg); Glutaminyl-tRNA; Glycyl-tRNA(Gly); L-Methionyl-tRNA; L-Seryl-tRNA(Ser); L-Valyl-tRNA(Val); L-Prolyl-tRNA(Pro); L-Tyrosyl-tRNA(Tyr); L-Aspartyl-tRNA(Asp); L-Glutamyl-tRNA(Glu); L-Histidyl-tRNA(His); L-Threonyl-tRNA(Thr); L-Cysteinyl-tRNA(Cys); L-Isoleucyl-tRNA(Ile); N-Formylmethionyl-tRNA; L-Asparaginyl-tRNA(Asn); L-Phenylalanyl-tRNA(Phe); L-Tryptophanyl-tRNA(Trp); L-Glutamyl-tRNA(Gln); L-Aspartyl-tRNA(Asn); L-Seryl-tRNA(Sec); L-Selenocysteinyl-tRNA(Sec); L-Pyrrolysine; O-Phosphoseryl-tRNA(Sec); O-Phosphoseryl-tRNA(Cys); L-Pyrrolysyl-tRNA(Pyl)

Name of this pathway: Aminoacyl-tRNA biosynthesis - Chryseobacterium joostei
KEGG pathway cjt00970
Class: Genetic Information Processing > Translation

[Related pathways]
* Alanine, aspartate and glutamate metabolism; Glycine, serine and threonine metabolism; Cysteine and methionine metabolism; Valine, leucine and isoleucine biosynthesis; Lysine biosynthesis; Arginine and proline metabolism; Histidine metabolism; Tryptophan metabolism; Phenylalanine, tyrosine and tryptophan biosynthesis
